A KEGG organism pathway
Organism: Tannerella serpentiformis (Prokaryotes > Bacteria > Bacteroidota > Tannerella)
Genes are placed on KEGG's reference pathway by orthology. The organism may not use every step.
Only part of this genome's gene assignments is listed here.

## Reactions
  (S)-Methylmalonyl-CoA <=> (R)-Methylmalonyl-CoA. (R)-Methylmalonyl-CoA <=> (S)-Methylmalonyl-CoA (R02765, EC 5.1.99.1). Catalysed by methylmalonyl-CoA/ethylmalonyl-CoA epimerase: mce (BCB71_10785).
  Propanoyl-CoA <=> Propionyladenylate. Propionyladenylate + CoA <=> AMP + Propanoyl-CoA (R00926, EC 6.2.1.1). Catalysed by acetyl-CoA synthetase: BCB71_10525.
  Propionyladenylate <=> Propanoate. ATP + Propanoate <=> Diphosphate + Propionyladenylate (R01354, EC 6.2.1.1). Catalysed by acetyl-CoA synthetase: BCB71_10525.
  Propanoate <=> Propanoyl-CoA. ATP + Propanoate + CoA <=> ADP + Orthophosphate + Propanoyl-CoA (R00920, EC 6.2.1.13). Catalysed by acetate---CoA ligase (ADP-forming): BCB71_05930.
  Propanoyl phosphate <=> Propanoyl-CoA. Propanoyl-CoA + Orthophosphate <=> Propanoyl phosphate + CoA (R00921, EC 2.3.1.8). Catalysed by phosphate acetyltransferase: pta (BCB71_10210).
  2-Oxobutanoate <=> Propanoyl-CoA. 2-Oxobutanoate + CoA <=> Propanoyl-CoA + Formate (R06987, EC 2.3.1.54). Catalysed by formate C-acetyltransferase: pflB (BCB71_06720).
  Enzyme N6-(dihydrolipoyl)lysine => Enzyme N6-(lipoyl)lysine. Enzyme N6-(dihydrolipoyl)lysine + NAD+ <=> Enzyme N6-(lipoyl)lysine + NADH + H+ (R07618, EC 1.8.1.4). Catalysed by dihydrolipoyl dehydrogenase: lpdA (BCB71_05490).
  Propanoate <=> Propanoyl phosphate. ATP + Propanoate <=> ADP + Propanoyl phosphate (R01353, EC 2.7.2.1). Catalysed by acetate kinase: BCB71_10215.

This pathway is Propanoate metabolism - Tannerella serpentiformis.
KEGG pathway toh00640
Class: Metabolism > Carbohydrate metabolism
